Glycine, serine and threonine metabolism - Candidatus Phytoplasma australiense
KEGG pathway pal00260
Organism: Candidatus Phytoplasma australiense (Prokaryotes > Bacteria > Mycoplasmatota > Phytoplasma)
Derived from the reference map by orthology, which does not show that the pathway is active here.
Class: Metabolism > Amino acid metabolism

Serine is derived from 3-phospho-D-glycerate, an intermediate of glycolysis, and glycine is derived from serine. Threonine is an essential amino acid, which animals cannot synthesize. In bacteria and plants, threonine is derived from aspartate.

Reactions
  Glycine <=> L-Serine. 5,10-Methylenetetrahydrofolate + Glycine + H2O <=> Tetrahydrofolate + L-Serine (R00945, EC 2.1.2.1). Catalysed by glycine hydroxymethyltransferase: glyA (PA0172).
  Dihydrolipoylprotein => Lipoylprotein. Dihydrolipoylprotein + NAD+ <=> Lipoylprotein + NADH + H+ (R03815, EC 1.8.1.4). Catalysed by dihydrolipoyl dehydrogenase: pdhD (PA0689).
  L-Serine => Phosphatidylserine. CDP-diacylglycerol + L-Serine <=> CMP + Phosphatidylserine (R01800, EC 2.7.8.8). Catalysed by CDP-diacylglycerol---serine O-phosphatidyltransferase: pssA (PA0626).
  2-Phospho-D-glycerate <=> 3-Phospho-D-glycerate (R01518, EC 5.4.2.12). Catalysed by 2,3-bisphosphoglycerate-independent phosphoglycerate mutase: gpmI (PA0060).
